L-proline degradation into L-glutamate in Flavobacterium cauense R2A-7

Class: Amino-acid degradation. Proteins placed by automatic annotation (unreviewed entries).

Sub-pathway: L-glutamate from L-proline
Step 2 of 2: L-glutamate gamma-semialdehyde dehydrogenase (EC 1.2.1.88). Genes: IP98_00708 (V6S6W3)
  L-glutamate 5-semialdehyde + NAD(+) + H2O = L-glutamate + NADH + 2 H(+) [RHEA:30235]
